Pathway: Gap junction - Molothrus ater (brown-headed cowbird)
KEGG pathway mate04540
Organism: Molothrus ater (brown-headed cowbird) (Eukaryotes > Animals > Birds > Passeriformes)
Genes are placed on KEGG's reference pathway by orthology. The organism may not use every step.
Only part of this genome's gene assignments is listed here.
Class: Cellular Processes > Cellular community - eukaryotes

Interactions and regulation (reference wiring, genes placed by orthology):
- LPAR1 is linked to 1-Acyl-sn-glycerol 3-phosphate (relation type not given).
- LPAR1 activates GNAI2/GNAI3/GNAI1.
- GNAI2/GNAI3/GNAI1 activates KRAS/NRAS.
- KRAS/NRAS activates RAF1.
- RAF1 activates MAP2K1/MAP2K2.
- MAP2K1/MAP2K2 activates MAPK1.
- MAPK1 inhibits GJA1 by phosphorylation.
- GJA1 binds GJA1.
- EGF group (EGF, PDGFA, PDGFC, PDGFD) activates EGFR/PDGFRA/PDGFRB.
- EGFR/PDGFRA/PDGFRB activates GRB2 and SRC.
- GRB2 activates SOS1/SOS2.
- SOS1/SOS2 activates KRAS/NRAS.
- SRC activates MAP3K2.
- SRC acts indirectly on GJA1.
- CSNK1D activates GJA1 by phosphorylation.
- MAPK7 inhibits GJA1 by phosphorylation.
- ADRB1 is linked to L-Noradrenaline (relation type not given).
- ADRB1 activates GNAS.
- GNAS activates ADCY1 group (ADCY1, ADCY2, ADCY5, ADCY6, ADCY7, ADCY8, ADCY9).
- ADCY1 group is linked to PRKACB via 3',5'-Cyclic AMP.
- PRKACB acts indirectly on GJA1.
- CDK1 inhibits GJA1 by phosphorylation.
- DRD1 is linked to Dopamine (relation type not given).
- DRD1 activates GNAS.
- DRD2 is linked to Dopamine (relation type not given).
- DRD2 activates GNAI2/GNAI3/GNAI1.
- GNAI2/GNAI3/GNAI1 inhibits ADCY1 group.
- HTR2B/HTR2A/HTR2C is linked to Serotonin (relation type not given).
- HTR2B/HTR2A/HTR2C activates GNA11/118699004 [GNAQ].
- GNA11/118699004 [GNAQ] activates PLCB1/PLCB4/PLCB2.
- PLCB1/PLCB4/PLCB2 is linked to PRKCA/PRKCB via Diacylglycerol.
- PLCB1/PLCB4/PLCB2 is linked to ITPR1/ITPR2 via D-myo-Inositol 1,4,5-trisphosphate.
- PRKCA/PRKCB acts indirectly on GJA1.
- ITPR1/ITPR2 is linked to PRKCA/PRKCB via Calcium cation.
- GRM1/GRM5 is linked to L-Glutamate (relation type not given).
- GRM1/GRM5 activates GNA11/118699004 [GNAQ].
- GUCY1A1 group (GUCY1A1, GUCY1A2, GUCY1B1, 118690287 [GUCY1B]) is linked to PRKG1/PRKG2 via 3',5'-Cyclic GMP.
- GUCY1A1 group is linked to Nitric oxide (relation type not given).
- PRKG1/PRKG2 acts indirectly on GJA1.

Genes:
- CDK1 (118688196): cyclin-dependent kinase 1 [K02087; EC 2.7.11.22, 2.7.11.23]
- PRKCA (118693659): classical protein kinase C alpha type [K02677; EC 2.7.11.13]
- SOS1 (118684914): son of sevenless [K03099]
- SOS2 (118687248): son of sevenless [K03099]
- ADRB1 (118688566): adrenergic receptor beta-1 [K04141]
- DRD1 (118692267): dopamine receptor D1 [K04144]
- DRD2 (118695774): dopamine receptor D2 [K04145]
- HTR2B (118690070): 5-hydroxytryptamine receptor 2 [K04157]
- HTR2A (118691006): 5-hydroxytryptamine receptor 2 [K04157]
- HTR2C (118698545): 5-hydroxytryptamine receptor 2 [K04157]
- LPAR1 (118699578): lysophosphatidic acid receptor 1 [K04289]
- PRKACB (118689335): protein kinase A [K04345; EC 2.7.11.11]
- EGF (118686040): epidermal growth factor [K04357]
- PDGFA (118692367): platelet-derived growth factor subunit A [K04359]
- EGFR (118701605): epidermal growth factor receptor [K04361; EC 2.7.10.1]
- PDGFRA (118686323): platelet-derived growth factor receptor alpha [K04363; EC 2.7.10.1]
- GRB2 (118693705): growth factor receptor-bound protein 2 [K04364]
- RAF1 (118700318): RAF proto-oncogene serine/threonine-protein kinase [K04366; EC 2.7.11.1]
- MAP2K1 (118690577): mitogen-activated protein kinase kinase 1 [K04368; EC 2.7.12.2]
- MAP2K2 (118697011): mitogen-activated protein kinase kinase 2 [K04369; EC 2.7.12.2]
- MAPK1 (118692997): mitogen-activated protein kinase 1/3 [K04371; EC 2.7.11.24]
- MAP3K2 (118688775): mitogen-activated protein kinase kinase kinase 2 [K04420; EC 2.7.11.25]
- MAPK7 (118693251): mitogen-activated protein kinase 7 [K04464; EC 2.7.11.24]
- GRM1 (118684628): LOW QUALITY PROTEIN: metabotropic glutamate receptor 1 [K04603]
- GRM5 (118689283): metabotropic glutamate receptor 5 [K04604]
- GNAI2 (118691592): guanine nucleotide-binding protein G(i) subunit alpha [K04630]
- GNAI3 (118696248): guanine nucleotide-binding protein G(i) subunit alpha [K04630]
- GNAI1 (118697826): guanine nucleotide-binding protein G(i) subunit alpha [K04630]
- GNAS (118694425): guanine nucleotide-binding protein G(s) subunit alpha [K04632]
- 118699004: guanine nucleotide-binding protein G(q) subunit alpha-like [K04634]
- GNA11 (118696895): guanine nucleotide-binding protein subunit alpha-11 [K04635]
- ITPR1 (118691669): inositol 1,4,5-triphosphate receptor type 1 [K04958]
- ITPR2 (118700496): inositol 1,4,5-triphosphate receptor type 2 [K04959]
- PDGFRB (118692145): platelet-derived growth factor receptor beta [K05089; EC 2.7.10.1]
- PDGFC (118686648): platelet derived growth factor C/D [K05450]
- PDGFD (118692461): platelet derived growth factor C/D [K05450]
- SRC (118694559): tyrosine-protein kinase Src [K05704; EC 2.7.10.2]
- PLCB1 (118684839): phosphatidylinositol phospholipase C, beta [K05858; EC 3.1.4.11]
- PLCB4 (118684866): phosphatidylinositol phospholipase C, beta [K05858; EC 3.1.4.11]
- PLCB2 (118687777): phosphatidylinositol phospholipase C, beta [K05858; EC 3.1.4.11]
- GJA1 (118684855): gap junction alpha-1 protein [K07372]
- PRKG1 (118700287): cGMP-dependent protein kinase 1 [K07376; EC 2.7.11.12]
- KRAS (118700493): GTPase KRas [K07827]
- NRAS (118696345): GTPase NRas [K07828]
- ADCY1 (118698484): adenylate cyclase 1 [K08041; EC 4.6.1.1]
- ADCY2 (118697414): adenylate cyclase 2 [K08042; EC 4.6.1.1]
- ADCY5 (118688771): adenylate cyclase 5 [K08045; EC 4.6.1.1]
- ADCY6 (118697351): adenylate cyclase 6 [K08046; EC 4.6.1.1]
- ADCY7 (118691198): adenylate cyclase 7 [K08047; EC 4.6.1.1]
- ADCY8 (118701085): adenylate cyclase 8 [K08048; EC 4.6.1.1]
- ADCY9 (118692347): adenylate cyclase 9 [K08049; EC 4.6.1.1]
- CSNK1D (118693768): casein kinase 1, delta [K08959; EC 2.7.11.1]
- GUCY1A1 (118685799): guanylate cyclase soluble subunit alpha [K12318; EC 4.6.1.2]
- GUCY1A2 (118692766): guanylate cyclase soluble subunit alpha [K12318; EC 4.6.1.2]
- GUCY1B1 (118686056): guanylate cyclase soluble subunit beta [K12319; EC 4.6.1.2]
- 118690287: guanylate cyclase soluble subunit beta [K12319; EC 4.6.1.2]
- PRKG2 (118686720): cGMP-dependent protein kinase 2 [K19477; EC 2.7.11.12]
- PRKCB (118692375): classical protein kinase C beta type [K19662; EC 2.7.11.13]
